Tyrosine, Tryptophan, and Phenylalanine Metabolism in Tenacibaculum mesophilum DSM 13764
Subsystem of EMBL GEMs Tenacibaculum mesophilum DSM 13764, a genome-scale metabolic model of Tenacibaculum mesophilum DSM 13764. It holds 19 reactions and 19 genes.
The model file names no subsystems; reactions are grouped by the subsystem or pathway that their identifiers have in BiGG, VMH, KEGG or MetaCyc, so a group may be only a fragment of its pathway.

1. 3-deoxy-D-arabino-heptulosonate 7-phosphate synthetase, EC 2.5.1.54
   D-Erythrose 4-phosphate + H2O + Phosphoenolpyruvate => 2-Dehydro-3-deoxy-D-arabino-heptonate 7-phosphate + Phosphate  (cytosol)
   Genes: F9Y86_RS10510 [WP_073181851_1]

2. 3-dehydroquinate synthase, EC 4.2.3.4
   2-Dehydro-3-deoxy-D-arabino-heptonate 7-phosphate => 3-Dehydroquinate + Phosphate  (cytosol)
   Genes: F9Y86_RS00370 [WP_047788817_1] or aroB [WP_073184111_1]

3. 3-dehydroquinate dehydratase, irreversible, EC 4.2.1.10
   3-Dehydroquinate => 3-Dehydroshikimate + H2O  (cytosol)
   Genes: aroQ [WP_073183962_1]

4. Shikimate dehydrogenase, EC 1.1.1.282
   3-Dehydroshikimate + H+ + NADPH <=> NADP+ + Shikimate  (cytosol)
   Genes: F9Y86_RS02890 [WP_073183414_1]

5. Shikimate kinase, EC 2.7.1.71
   ATP + Shikimate => ADP + H+ + Shikimate 5-phosphate  (cytosol)
   Genes: F9Y86_RS00370 [WP_047788817_1]

6. 3-phosphoshikimate 1-carboxyvinyltransferase, EC 2.5.1.19
   Phosphoenolpyruvate + Shikimate 5-phosphate <=> 5-O-(1-Carboxyvinyl)-3-phosphoshikimate + Phosphate  (cytosol)
   Genes: F9Y86_RS10705 [WP_073181788_1]

7. Chorismate synthase, EC 4.2.3.5
   5-O-(1-Carboxyvinyl)-3-phosphoshikimate => Chorismate + Phosphate  (cytosol)
   Genes: aroC [WP_047790439_1]

8. Anthranilate synthase, EC 4.1.3.27
   Chorismate + L-Glutamine => Anthranilate + L-Glutamate + H+ + Pyruvate  (cytosol)
   Genes: F9Y86_RS11250 [WP_073181629_1] or trpD [WP_073182668_1] or (F9Y86_RS11255 [WP_047788470_1] and F9Y86_RS11250 [WP_073181629_1])

9. Anthranilate phosphoribosyltransferase, EC 2.4.2.18
   Anthranilate + 5-Phospho-alpha-D-ribose 1-diphosphate => Diphosphate + N-(5-Phospho-D-ribosyl)anthranilate  (cytosol)
   Genes: F9Y86_RS11250 [WP_073181629_1] or trpD [WP_073182668_1]

10. Phosphoribosylanthranilate isomerase (irreversible), EC 5.3.1.24
   N-(5-Phospho-D-ribosyl)anthranilate => 1-(2-Carboxyphenylamino)-1-deoxy-D-ribulose 5-phosphate  (cytosol)
   Genes: F9Y86_RS11275 [WP_073181627_1]

11. Indole-3-glycerol-phosphate synthase, EC 4.1.1.48
   1-(2-Carboxyphenylamino)-1-deoxy-D-ribulose 5-phosphate + H+ => C'-(3-Indolyl)-glycerol 3-phosphate + CO2 + H2O  (cytosol)
   Genes: trpC [WP_047788469_1] or F9Y86_RS11275 [WP_073181627_1]

12. Tryptophan synthase (indoleglycerol phosphate), EC 4.2.1.20
   C'-(3-Indolyl)-glycerol 3-phosphate + L-Serine => Glyceraldehyde 3-phosphate + H2O + L-Tryptophan  (cytosol)
   Genes: trpA [WP_073181623_1] or (trpA [WP_073181623_1] and trpB [WP_073181625_1])

13. Tryptophan synthase (indoleglycerol phosphate), EC 4.2.1.20
   C'-(3-Indolyl)-glycerol 3-phosphate => Glyceraldehyde 3-phosphate + Indole  (cytosol)
   Genes: trpA [WP_073181623_1]

14. Tryptophan synthase (indole), EC 4.2.1.20
   Indole + L-Serine => H2O + L-Tryptophan  (cytosol)
   Genes: trpB [WP_073181625_1]

15. Phenylalanine transaminase, EC 2.6.1.9
   2-Oxoglutarate + L-Phenylalanine <=> L-Glutamate + Phenylpyruvate  (cytosol)
   Genes: F9Y86_RS10520 [WP_073181847_1] or WP_073182759.1 or F9Y86_RS14395 [WP_073183585_1]

16. Tyrosine transaminase, EC 2.6.1.1, 2.6.1.5, 2.6.1.57
   2-Oxoglutarate + L-Tyrosine <=> 3-(4-Hydroxyphenyl)pyruvate + L-Glutamate  (cytosol)
   Genes: F9Y86_RS10520 [WP_073181847_1] or WP_073182759.1

17. Chorismate mutase, EC 5.4.99.5
   Chorismate => Prephenate  (cytosol)
   Genes: F9Y86_RS10525 [WP_073181845_1] or F9Y86_RS10510 [WP_073181851_1]

18. Prephenate dehydrogenase, EC 1.3.1.12
   NAD+ + Prephenate => 3-(4-Hydroxyphenyl)pyruvate + CO2 + NADH  (cytosol)
   Genes: F9Y86_RS10515 [WP_073181849_1]

19. Prephenate dehydratase, EC 4.2.1.91
   H+ + Prephenate => CO2 + H2O + Phenylpyruvate  (cytosol)
   Genes: F9Y86_RS10525 [WP_073181845_1]